L-proline biosynthesis in Sagittula marina

Class: Amino-acid biosynthesis. Proteins placed by automatic annotation (unreviewed entries).

Sub-pathway: L-glutamate 5-semialdehyde from L-glutamate
Step 1 of 2: glutamate 5-kinase (EC 2.7.2.11). Genes: proB (GGQ68_003911, A0A7W6DRP3)
  L-glutamate + ATP = L-glutamyl 5-phosphate + ADP [RHEA:14877]
Step 2 of 2: glutamate-5-semialdehyde dehydrogenase (EC 1.2.1.41). Genes: proA (GGQ68_003912, A0A7W6DQX1)
  L-glutamate 5-semialdehyde + phosphate + NADP(+) = L-glutamyl 5-phosphate + NADPH + H(+) [RHEA:19541]

Sub-pathway: L-proline from L-glutamate 5-semialdehyde
Step 1 of 1: pyrroline-5-carboxylate reductase (EC 1.5.1.2). Genes: proC (GGQ68_000774, A0A7W6DK02), proC (GGQ68_002613, A0A7W6DP98)
  L-proline + NAD(+) = (S)-1-pyrroline-5-carboxylate + NADH + 2 H(+) [RHEA:14105]
  L-proline + NADP(+) = (S)-1-pyrroline-5-carboxylate + NADPH + 2 H(+) [RHEA:14109]
